guanosine deoxyribonucleotides de novo biosynthesis I

Organism: Zea mays NC350
Source: MaizeGDB_E2P2_NC350 E2P2 pathway table (computationally predicted pathway/genome database)

Identifier: PWY-7226
Pathway class: Guanosine Deoxyribonucleotide De Novo Biosynthesis
Linked pathways: GDP -> guanosine ribonucleotides de novo biosynthesis
Evidence in the reference record: experimental

Summary (from the reference record of this pathway):
Once the ribonucleoside GDP is formed (see guanosine ribonucleotides de novo biosynthesis), it can be reduced to the deoxy form dGDP by the enzyme ribonucleoside diphosphate reductase. This enzyme can only accept ribonucleoside diphosphates, and are inacative with the mono- or triphosphate forms. dGDP is phosphorylated to the DNA precursor dGTP by the broad-substrate range nucleoside diphosphate kinase. This pathway is universal, and is found in archaea, bacteria, plants, fungi and animals.

Steps:
1. GDP + a reduced thioredoxin => dGDP + an oxidized thioredoxin + H2O (EC 1.17.4.1; GDPREDUCT-RXN)
   enzyme: ribonucleoside-diphosphate reductase, encoded by Zm00036ab080780, Zm00036ab280430, Zm00036ab289440, Zm00036ab386590, Zm00036ab390840, Zm00036ab426690
2. ATP + dGDP => ADP + dGTP (EC 2.7.4.6; DGDPKIN-RXN)
   enzyme: nucleoside-diphosphate kinase, encoded by Zm00036ab024120, Zm00036ab084440, Zm00036ab170910, Zm00036ab187980, Zm00036ab306970, Zm00036ab355720, Zm00036ab422480, Zm00036ab422650

Genes (14): Zm00036ab080780, Zm00036ab280430, Zm00036ab289440, Zm00036ab386590, Zm00036ab390840, Zm00036ab426690, Zm00036ab024120, Zm00036ab084440, Zm00036ab170910, Zm00036ab187980, Zm00036ab306970, Zm00036ab355720, Zm00036ab422480, Zm00036ab422650
